Organism: Deferribacter autotrophicus. Proteins placed by automatic annotation (unreviewed entries).

Sub-pathway: (R)-pantoate from 3-methyl-2-oxobutanoate
Step 1 of 2: 3-methyl-2-oxobutanoate hydroxymethyltransferase (EC 2.1.2.11). Genes: panB (FHQ18_01730, A0A5A8F8S8)
  (6R)-5,10-methylene-5,6,7,8-tetrahydrofolate + 3-methyl-2-oxobutanoate + H2O = 2-dehydropantoate + (6S)-5,6,7,8-tetrahydrofolate [RHEA:11824]

Sub-pathway: beta-alanine from L-aspartate
Step 1 of 1: aspartate 1-decarboxylase (EC 4.1.1.11). Genes: panD (FHQ18_01720, A0A5A8F787)
  L-aspartate + H(+) = beta-alanine + CO2 [RHEA:19497]

Sub-pathway: (R)-pantothenate from (R)-pantoate and beta-alanine
Step 1 of 1: pantoate--beta-alanine ligase (AMP-forming) (EC 6.3.2.1). Genes: panC (FHQ18_01725, A0A5A8F625)
  (R)-pantoate + beta-alanine + ATP = (R)-pantothenate + AMP + diphosphate + H(+) [RHEA:10912]

Pathway: (R)-pantothenate biosynthesis (cofactor biosynthesis) in Deferribacter autotrophicus.
